Tricarboxylic acid cycle in Haloactinopolyspora alba

Class: Carbohydrate metabolism. Proteins placed by automatic annotation (unreviewed entries).

Sub-pathway: isocitrate from oxaloacetate
Step 1 of 2: citrate synthase (unknown stereospecificity) (EC 2.3.3.16); citrate (Si)-synthase (EC 2.3.3.1). Genes: CLV30_105138 (A0A2P8E5E6)
  oxaloacetate + acetyl-CoA + H2O = citrate + CoA + H(+) [RHEA:16845]
Step 2 of 2: aconitate hydratase (EC 4.2.1.3). Genes: CLV30_107219 (A0A2P8E2N7)
  citrate = D-threo-isocitrate [RHEA:10336]

Sub-pathway: succinyl-CoA from 2-oxoglutarate (dehydrogenase route)
Step 1 of 1: dihydrolipoyllysine-residue succinyltransferase (EC 2.3.1.61); oxoglutarate dehydrogenase (succinyl-transferring) (EC 1.2.4.2). Genes: CLV30_10257 (A0A2P8EB37)
  N(6)-[(R)-dihydrolipoyl]-L-lysyl-[protein] + succinyl-CoA = N(6)-[(R)-S(8)-succinyldihydrolipoyl]-L-lysyl-[protein] + CoA [RHEA:15213]
  N(6)-[(R)-lipoyl]-L-lysyl-[protein] + 2-oxoglutarate + H(+) = N(6)-[(R)-S(8)-succinyldihydrolipoyl]-L-lysyl-[protein] + CO2 [RHEA:12188]

Sub-pathway: succinate from succinyl-CoA (ligase route)
Step 1 of 1: succinate--CoA ligase (ADP-forming) (EC 6.2.1.5); succinate--CoA ligase (GDP-forming) (EC 6.2.1.4). Genes: sucD (CLV30_105130, A0A2P8E5A6), sucC (CLV30_105129, A0A2P8E5C3)
  succinate + ATP + CoA = succinyl-CoA + ADP + phosphate [RHEA:17661]
  GTP + succinate + CoA = succinyl-CoA + GDP + phosphate [RHEA:22120]

Sub-pathway: fumarate from succinate (eukaryal route)
Step 1 of 1: succinate dehydrogenase (EC 1.3.5.1). Genes: CLV30_108143 (A0A2P8E190)
  a quinone + succinate = fumarate + a quinol [RHEA:40523]

Sub-pathway: (S)-malate from fumarate
Step 1 of 1: fumarate hydratase (EC 4.2.1.2). Genes: fumC (CLV30_1278, A0A2P8DFT7)
  (S)-malate = fumarate + H2O [RHEA:12460]

Not placed at a step:
Other members. Genes: CLV30_12029 (A0A2P8DLX9)
